Pathway: Glycerophospholipid metabolism - Rhizobium binae
KEGG pathway rbq00564
Organism: Rhizobium binae (Prokaryotes > Bacteria > Alphaproteobacteria > Rhizobium)
The steps and any description are KEGG's general ones. This genome's genes are matched to them by orthology.
Class: Metabolism > Lipid metabolism

[Phosphatidylcholine (PC) biosynthesis, PE => PC (module M00091, complete in this genome)]
1) Phosphatidylethanolamine => Phosphatidyl-N-methylethanolamine. S-Adenosyl-L-methionine + Phosphatidylethanolamine <=> S-Adenosyl-L-homocysteine + Phosphatidyl-N-methylethanolamine (R02056, EC 2.1.1.17). Catalysed by phosphatidylethanolamine/phosphatidyl-N-methylethanolamine N-methyltransferase: J2J99_01785, J2J99_02455, J2J99_06375, J2J99_31510.
2) Phosphatidyl-N-methylethanolamine => Phosphatidyl-N-dimethylethanolamine. S-Adenosyl-L-methionine + Phosphatidyl-N-methylethanolamine <=> S-Adenosyl-L-homocysteine + Phosphatidyl-N-dimethylethanolamine (R03424, EC 2.1.1.71). Catalysed by phosphatidylethanolamine/phosphatidyl-N-methylethanolamine N-methyltransferase: J2J99_01785, J2J99_02455, J2J99_06375, J2J99_31510.
3) Phosphatidyl-N-dimethylethanolamine => Phosphatidylcholine. S-Adenosyl-L-methionine + Phosphatidyl-N-dimethylethanolamine <=> S-Adenosyl-L-homocysteine + Phosphatidylcholine (R01320, EC 2.1.1.71). Catalysed by phosphatidylethanolamine/phosphatidyl-N-methylethanolamine N-methyltransferase: J2J99_01785, J2J99_02455, J2J99_06375, J2J99_31510.

[Phosphatidylethanolamine (PE) biosynthesis, PA => PS => PE (module M00093, complete in this genome)]
1) Phosphatidate => CDP-diacylglycerol. CTP + Phosphatidate <=> Diphosphate + CDP-diacylglycerol (R01799, EC 2.7.7.41). Catalysed by phosphatidate cytidylyltransferase: J2J99_10040, J2J99_33655.
2) CDP-diacylglycerol => Phosphatidylserine. CDP-diacylglycerol + L-Serine <=> CMP + Phosphatidylserine (R01800, EC 2.7.8.8). Catalysed by CDP-diacylglycerol---serine O-phosphatidyltransferase: pssA (J2J99_07310).
3) Phosphatidylserine => Phosphatidylethanolamine. Phosphatidylserine <=> Phosphatidylethanolamine + CO2 (R02055, EC 4.1.1.65). Catalysed by phosphatidylserine decarboxylase: J2J99_07315.

[Further reactions]
  Phosphatidylcholine => Phosphatidate. Phosphatidylcholine + H2O <=> Phosphatidate + Choline (R01310, EC 3.1.4.4). Catalysed by phospholipase D1/2: J2J99_24330.
  1,2-Diacyl-sn-glycerol => Phosphatidate. ATP + 1,2-Diacyl-sn-glycerol <=> ADP + Phosphatidate (R02240, EC 2.7.1.107). Catalysed by diacylglycerol kinase (ATP): J2J99_12735.
  1,2-Diacyl-sn-glycerol => Diacylglycerylhomoserine. 1,2-Diacyl-sn-glycerol + S-Adenosyl-L-methionine <=> Diacylglycerylhomoserine + 5'-Methylthioadenosine (R09072). Catalysed by S-adenosylmethionine-diacylglycerol 3-amino-3-carboxypropyl transferase: J2J99_15100.
  Diacylglycerylhomoserine => Diacylglyceryl-N,N,N-trimethylhomoserine. Diacylglycerylhomoserine + 3 S-Adenosyl-L-methionine <=> Diacylglyceryl-N,N,N-trimethylhomoserine + 3 S-Adenosyl-L-homocysteine (R09073). Catalysed by S-adenosylmethionine-diacylgycerolhomoserine-N-methlytransferase: J2J99_15105.
  sn-Glycero-3-phosphocholine => sn-Glycerol 3-phosphate + Choline. sn-Glycero-3-phosphocholine + H2O <=> Choline + sn-Glycerol 3-phosphate (R01030, EC 3.1.4.46). Catalysed by glycerophosphoryl diester phosphodiesterase: J2J99_06095, J2J99_14470, J2J99_24895, J2J99_30305, J2J99_33490.
  sn-Glycerol 3-phosphate <=> Glycerone phosphate. sn-Glycerol 3-phosphate + NAD+ <=> Glycerone phosphate + NADH + H+ (R00842, EC 1.1.1.94). Catalysed by glycerol-3-phosphate dehydrogenase (NAD(P)+): J2J99_20765.
  1-Acyl-sn-glycerol 3-phosphate => Phosphatidate. Phosphatidate + CoA <=> 1-Acyl-sn-glycerol 3-phosphate + Acyl-CoA (R02241, EC 2.3.1.51). Catalysed by 1-acyl-sn-glycerol-3-phosphate acyltransferase: J2J99_20170.
  sn-Glycerol 3-phosphate <=> Glycerone phosphate. sn-Glycerol 3-phosphate + NADP+ <=> Glycerone phosphate + NADPH + H+ (R00844, EC 1.1.1.94). Catalysed by glycerol-3-phosphate dehydrogenase (NAD(P)+): J2J99_20765.
  sn-Glycerol 3-phosphate <=> Glycerone phosphate. sn-Glycerol 3-phosphate + FAD <=> Glycerone phosphate + FADH2 (R00848, EC 1.1.5.3). Catalysed by glycerol-3-phosphate dehydrogenase: glpD (J2J99_33140), J2J99_33805.
  sn-Glycerol 3-phosphate => 1-Acyl-sn-glycerol 3-phosphate. Acyl phosphate + sn-Glycerol 3-phosphate <=> 1-Acyl-sn-glycerol 3-phosphate + Orthophosphate (R12241, EC 2.3.1.275). Catalysed by acyl phosphate:glycerol-3-phosphate acyltransferase: plsY (J2J99_08400).
  Phosphatidylethanolamine => Phosphatidate. Phosphatidylethanolamine + H2O <=> Ethanolamine + Phosphatidate (R02051, EC 3.1.4.4). Catalysed by phospholipase D1/2: J2J99_24330.
  sn-Glycero-3-phosphoethanolamine => Ethanolamine + sn-Glycerol 3-phosphate. sn-Glycero-3-phosphoethanolamine + H2O <=> Ethanolamine + sn-Glycerol 3-phosphate (R01470, EC 3.1.4.46). Catalysed by glycerophosphoryl diester phosphodiesterase: J2J99_06095, J2J99_14470, J2J99_24895, J2J99_30305, J2J99_33490.
  2-Acyl-sn-glycero-3-phosphoethanolamine => Phosphatidylethanolamine. Acyl-[acyl-carrier protein] + 2-Acyl-sn-glycero-3-phosphoethanolamine <=> Acyl-carrier protein + Phosphatidylethanolamine (R04864, EC 2.3.1.40). Catalysed by acyl-[acyl-carrier-protein]-phospholipid O-acyltransferase / long-chain-fatty-acid--[acyl-carrier-protein] ligase: J2J99_05395.
  CDP-diacylglycerol => Phosphatidylglycerophosphate. CDP-diacylglycerol + sn-Glycerol 3-phosphate <=> CMP + Phosphatidylglycerophosphate (R01801, EC 2.7.8.5). Catalysed by CDP-diacylglycerol---glycerol-3-phosphate 3-phosphatidyltransferase: pgsA (J2J99_07595).
  Phosphatidylglycerol => Cardiolipin. 2 Phosphatidylglycerol <=> Cardiolipin + Glycerol (R07390, EC 2.7.8.-). Catalysed by cardiolipin synthase A/B: J2J99_27785.
  CDP-diacylglycerol => Phosphatidylcholine. CDP-diacylglycerol + Choline <=> CMP + Phosphatidylcholine (R05794, EC 2.7.8.24). Catalysed by phosphatidylcholine synthase: pcs (J2J99_10940).

[Other genes on the map]
  J2J99_18930: alpha/beta hydrolase [K01048; EC 3.1.1.5]

[Modules complete in this genome]
  Phosphatidylcholine (PC) biosynthesis, PE => PC (M00091)
  Phosphatidylethanolamine (PE) biosynthesis, PA => PS => PE (M00093)
